Pathway: Glycerophospholipid metabolism - Skermanella mucosa
KEGG pathway smuc00564
Organism: Skermanella mucosa (Prokaryotes > Bacteria > Alphaproteobacteria > Skermanella)
Projected from a reference pathway through KEGG orthologs, so not all of it need apply to this organism.
Class: Metabolism > Lipid metabolism

Phosphatidylcholine (PC) biosynthesis, PE => PC (module M00091, complete in this genome)
1. Phosphatidylethanolamine => Phosphatidyl-N-methylethanolamine. S-Adenosyl-L-methionine + Phosphatidylethanolamine <=> S-Adenosyl-L-homocysteine + Phosphatidyl-N-methylethanolamine (R02056, EC 2.1.1.17). Catalysed by phosphatidylethanolamine/phosphatidyl-N-methylethanolamine N-methyltransferase: JL100_000105.
2. Phosphatidyl-N-methylethanolamine => Phosphatidyl-N-dimethylethanolamine. S-Adenosyl-L-methionine + Phosphatidyl-N-methylethanolamine <=> S-Adenosyl-L-homocysteine + Phosphatidyl-N-dimethylethanolamine (R03424, EC 2.1.1.71). Catalysed by phosphatidylethanolamine/phosphatidyl-N-methylethanolamine N-methyltransferase: JL100_000105.
3. Phosphatidyl-N-dimethylethanolamine => Phosphatidylcholine. S-Adenosyl-L-methionine + Phosphatidyl-N-dimethylethanolamine <=> S-Adenosyl-L-homocysteine + Phosphatidylcholine (R01320, EC 2.1.1.71). Catalysed by phosphatidylethanolamine/phosphatidyl-N-methylethanolamine N-methyltransferase: JL100_000105.

Phosphatidylethanolamine (PE) biosynthesis, PA => PS => PE (module M00093, complete in this genome)
1. Phosphatidate => CDP-diacylglycerol. CTP + Phosphatidate <=> Diphosphate + CDP-diacylglycerol (R01799, EC 2.7.7.41). Catalysed by phosphatidate cytidylyltransferase: JL100_014500.
2. CDP-diacylglycerol => Phosphatidylserine. CDP-diacylglycerol + L-Serine <=> CMP + Phosphatidylserine (R01800, EC 2.7.8.8). Catalysed by CDP-diacylglycerol---serine O-phosphatidyltransferase: pssA (JL100_024280).
3. Phosphatidylserine => Phosphatidylethanolamine. Phosphatidylserine <=> Phosphatidylethanolamine + CO2 (R02055, EC 4.1.1.65). Catalysed by phosphatidylserine decarboxylase: JL100_024285.

Further reactions
Phosphatidylcholine => Phosphatidate. Phosphatidylcholine + H2O <=> Phosphatidate + Choline (R01310, EC 3.1.4.4). Catalysed by phospholipase D1/2: JL100_024145.
sn-Glycero-3-phosphocholine => sn-Glycerol 3-phosphate + Choline. sn-Glycero-3-phosphocholine + H2O <=> Choline + sn-Glycerol 3-phosphate (R01030, EC 3.1.4.46). Catalysed by glycerophosphoryl diester phosphodiesterase: JL100_006680, ugpQ (JL100_028285).
sn-Glycerol 3-phosphate <=> Glycerone phosphate. sn-Glycerol 3-phosphate + NAD+ <=> Glycerone phosphate + NADH + H+ (R00842, EC 1.1.1.94). Catalysed by glycerol-3-phosphate dehydrogenase (NAD(P)+): JL100_029355.
1-Acyl-sn-glycerol 3-phosphate => Phosphatidate. Phosphatidate + CoA <=> 1-Acyl-sn-glycerol 3-phosphate + Acyl-CoA (R02241, EC 2.3.1.51). Catalysed by 1-acyl-sn-glycerol-3-phosphate acyltransferase: JL100_016685.
sn-Glycerol 3-phosphate <=> Glycerone phosphate. sn-Glycerol 3-phosphate + NADP+ <=> Glycerone phosphate + NADPH + H+ (R00844, EC 1.1.1.94). Catalysed by glycerol-3-phosphate dehydrogenase (NAD(P)+): JL100_029355.
sn-Glycerol 3-phosphate => 1-Acyl-sn-glycerol 3-phosphate. Acyl phosphate + sn-Glycerol 3-phosphate <=> 1-Acyl-sn-glycerol 3-phosphate + Orthophosphate (R12241, EC 2.3.1.275). Catalysed by acyl phosphate:glycerol-3-phosphate acyltransferase: plsY (JL100_013725).
Phosphatidylethanolamine => Phosphatidate. Phosphatidylethanolamine + H2O <=> Ethanolamine + Phosphatidate (R02051, EC 3.1.4.4). Catalysed by phospholipase D1/2: JL100_024145.
Ethanolamine <=> Acetaldehyde. Ethanolamine <=> Acetaldehyde + Ammonia (R00749, EC 4.3.1.7). Catalysed by ethanolamine ammonia-lyase large subunit: JL100_026110; ethanolamine ammonia-lyase small subunit: eutC (JL100_026115).
sn-Glycero-3-phosphoethanolamine => Ethanolamine + sn-Glycerol 3-phosphate. sn-Glycero-3-phosphoethanolamine + H2O <=> Ethanolamine + sn-Glycerol 3-phosphate (R01470, EC 3.1.4.46). Catalysed by glycerophosphoryl diester phosphodiesterase: JL100_006680, ugpQ.
CDP-diacylglycerol => Phosphatidylglycerophosphate. CDP-diacylglycerol + sn-Glycerol 3-phosphate <=> CMP + Phosphatidylglycerophosphate (R01801, EC 2.7.8.5). Catalysed by CDP-diacylglycerol---glycerol-3-phosphate 3-phosphatidyltransferase: pgsA (JL100_021115).
CDP-diacylglycerol + Phosphatidylglycerol => Cardiolipin. Phosphatidylglycerol + CDP-diacylglycerol <=> Cardiolipin + CMP (R02030, EC 2.7.8.41). Catalysed by cardiolipin synthase (CMP-forming): JL100_007545.
Phosphatidylglycerol => Cardiolipin. 2 Phosphatidylglycerol <=> Cardiolipin + Glycerol (R07390, EC 2.7.8.-). Catalysed by cardiolipin synthase A/B: JL100_022690.
CDP-diacylglycerol => Phosphatidylcholine. CDP-diacylglycerol + Choline <=> CMP + Phosphatidylcholine (R05794, EC 2.7.8.24). Catalysed by phosphatidylcholine synthase: JL100_006520.

Other genes on the map
JL100_020815: alpha/beta hydrolase [K01048; EC 3.1.1.5]

Modules complete in this genome
Phosphatidylcholine (PC) biosynthesis, PE => PC (M00091)
Phosphatidylethanolamine (PE) biosynthesis, PA => PS => PE (M00093)
